A KEGG organism pathway
Organism: Sediminibacillus dalangtanensis (Prokaryotes > Bacteria > Bacilli > Sediminibacillus)
Genes are placed on KEGG's reference pathway by orthology. The organism may not use every step.

## Reactions
- 3-Oxo-OPC8-CoA => OPC6-CoA. OPC6-CoA + Acetyl-CoA <=> CoA + 3-Oxo-OPC8-CoA (R07891, EC 2.3.1.16). Catalysed by acetyl-CoA acyltransferase: ERJ70_13530.
- 3-Oxo-OPC6-CoA => OPC4-CoA. OPC4-CoA + Acetyl-CoA <=> CoA + 3-Oxo-OPC6-CoA (R07895, EC 2.3.1.16). Catalysed by acetyl-CoA acyltransferase: ERJ70_13530.
- 3-Oxo-OPC4-CoA => (+)-7-Isojasmonic acid CoA. (+)-7-Isojasmonic acid CoA + Acetyl-CoA <=> CoA + 3-Oxo-OPC4-CoA (R07899, EC 2.3.1.16). Catalysed by acetyl-CoA acyltransferase: ERJ70_13530.

Name of this pathway: alpha-Linolenic acid metabolism - Sediminibacillus dalangtanensis
KEGG pathway sedd00592
Class: Metabolism > Lipid metabolism
